A KEGG organism pathway
Organism: Pyrenophora teres (Eukaryotes > Fungi > Ascomycetes > Dothideomycetes)
Projected from a reference pathway through KEGG orthologs, so not all of it need apply to this organism.

Reaction sequence 1 (genes listed for only part of it):
Step 1: D-Glucose 1-phosphate => UDP-glucose. UTP + D-Glucose 1-phosphate <=> Diphosphate + UDP-glucose (R00289, EC 2.7.7.9). Catalysed by UTP--glucose-1-phosphate uridylyltransferase: PTT_07784.
Step 2: UDP-glucose => Amylose. UDP-glucose + Amylose <=> UDP + Amylose (R00292, EC 2.4.1.11). Catalysed by glycogen synthase: PTT_15101; glycogenin: PTT_07198.
Step 3: From the substrate of step 1: D-Glucose 1-phosphate => ADP-glucose. Reaction R00948. No gene is listed for this step.
Step 4: ADP-glucose => Amylose. Reaction R02421. No gene is listed for this step.
Step 5: Amylose <=> Starch (R02110, EC 2.4.1.18). Catalysed by 1,4-alpha-glucan branching enzyme: PTT_13893.

Reaction sequence 2:
Step 1: Starch => D-Glucose 1-phosphate. Starch + Orthophosphate <=> Amylose + D-Glucose 1-phosphate (R02111, EC 2.4.1.1). Catalysed by glycogen phosphorylase: PTT_10949; glycogen debranching enzyme: PTT_07191.
Step 2: D-Glucose 1-phosphate <=> D-Glucose 6-phosphate (R08639, EC 5.4.2.2). Catalysed by phosphoglucomutase: PTT_11185, PTT_11268.

Further reactions:
D-Glucose => D-Glucose 6-phosphate. ATP + D-Glucose <=> ADP + D-Glucose 6-phosphate (R00299, EC 2.7.1.1). Catalysed by hexokinase: PTT_00408, PTT_04454, PTT_09776, PTT_18777.
alpha,alpha-Trehalose => D-Glucose. alpha,alpha-Trehalose + H2O <=> 2 D-Glucose (R00010, EC 3.2.1.28). Catalysed by alpha,alpha-trehalase: PTT_10244, PTT_18757; alpha,alpha-trehalase: PTT_15225.
D-Glucose 6-phosphate <=> D-Fructose 6-phosphate (R00771, EC 5.3.1.9). Catalysed by glucose-6-phosphate isomerase: PTT_15540.
UDP-glucose + D-Glucose 6-phosphate => alpha,alpha'-Trehalose 6-phosphate. UDP-glucose + alpha-D-Glucose 6-phosphate <=> UDP + alpha,alpha'-Trehalose 6-phosphate (R02737, EC 2.4.1.15). Catalysed by trehalose 6-phosphate synthase: PTT_12753; trehalose 6-phosphate synthase/phosphatase: PTT_07071.
alpha,alpha'-Trehalose 6-phosphate => alpha,alpha-Trehalose. alpha,alpha'-Trehalose 6-phosphate + H2O <=> alpha,alpha-Trehalose + Orthophosphate (R02778, EC 3.1.3.12). Catalysed by trehalose 6-phosphate synthase/phosphatase: PTT_07071.
Cellulose => Cellobiose. Cellulose + H2O <=> Cellulose + Cellobiose (R02886, EC 3.2.1.91). Catalysed by cellulose 1,4-beta-cellobiosidase: PTT_12545, PTT_19366; cellulose 1,4-beta-cellobiosidase: PTT_10277, PTT_12203, PTT_18964.
Cellobiose => D-Glucose. Cellobiose + H2O <=> 2 D-Glucose (R00306, EC 3.2.1.21). Catalysed by beta-glucosidase: PTT_12319; beta-glucosidase: PTT_06589, PTT_08572, PTT_09195, PTT_13037, PTT_14607, PTT_15244, PTT_15710, PTT_17365, PTT_19903.
Cellulose => Cellodextrin. Cellulose + H2O <=> Cellulose + Cellodextrin (R11307, EC 3.2.1.4). Catalysed by endoglucanase: PTT_10061, PTT_13236, PTT_15930; cellulase: PTT_12062.
Cellodextrin => Cellobiose + D-Glucose. Cellodextrin + (n-2) H2O <=> (n-2) D-Glucose + Cellobiose (R02887, EC 3.2.1.21). Catalysed by beta-glucosidase: PTT_12319; beta-glucosidase: PTT_06589, PTT_08572, PTT_09195, PTT_13037, PTT_14607, PTT_15244, PTT_15710, PTT_17365, PTT_19903.
Cellodextrin <=> Cellobiose (R11308, EC 3.2.1.4, 3.2.1.91). Catalysed by endoglucanase: PTT_10061, PTT_13236, PTT_15930; cellulose 1,4-beta-cellobiosidase: PTT_12545, PTT_19366; cellulase: PTT_12062; cellulose 1,4-beta-cellobiosidase: PTT_10277, PTT_12203, PTT_18964.
ADP-glucose => D-Glucose 1-phosphate. ADP-glucose + H2O <=> AMP + D-Glucose 1-phosphate (R00951, EC 3.6.1.21). Catalysed by ADP-sugar diphosphatase: PTT_10040, PTT_20075.
Starch => D-Glucose. Starch + H2O <=> D-Glucose + Starch (R01790, EC 3.2.1.3). Catalysed by glucoamylase: PTT_17668.
Starch <=> Dextrin + Maltose (R02112, EC 3.2.1.1). Catalysed by alpha-amylase: PTT_14494, PTT_16448.
Maltose => D-Glucose. Maltose + H2O <=> 2 D-Glucose (R00028, EC 3.2.1.20). Catalysed by alpha-glucosidase: PTT_10509, PTT_15395, PTT_17563, PTT_17739.
Dextrin => D-Glucose. Dextrin + H2O <=> D-Glucose + Dextrin (R01791, EC 3.2.1.10, 3.2.1.3). Catalysed by glucoamylase: PTT_17668; oligo-1,6-glucosidase: PTT_00982, PTT_05146, PTT_12239.
Maltodextrin => Maltose. Maltodextrin + H2O <=> Maltose (R11262, EC 3.2.1.1). Catalysed by alpha-amylase: PTT_14494, PTT_16448.
Sucrose => D-Glucose + D-Fructose. Sucrose + H2O <=> D-Fructose + D-Glucose (R00801, EC 3.2.1.10, 3.2.1.20, 3.2.1.26). Catalysed by oligo-1,6-glucosidase: PTT_00982, PTT_05146, PTT_12239; alpha-glucosidase: PTT_10509, PTT_15395, PTT_17563, PTT_17739; beta-fructofuranosidase: PTT_10954, PTT_12617, PTT_19351.
D-Fructose => D-Fructose 6-phosphate. ATP + D-Fructose <=> ADP + D-Fructose 6-phosphate (R00760, EC 2.7.1.1). Catalysed by hexokinase: PTT_00408, PTT_04454, PTT_09776, PTT_18777.
Sucrose 6-phosphate => D-Fructose + D-Glucose 6-phosphate. Sucrose 6-phosphate + H2O <=> D-Fructose + D-Glucose 6-phosphate (R03921, EC 3.2.1.26). Catalysed by beta-fructofuranosidase: PTT_10954, PTT_12617, PTT_19351.
Isomaltose => D-Glucose. Isomaltose + H2O <=> alpha-D-Glucose + D-Glucose (R01718, EC 3.2.1.10). Catalysed by oligo-1,6-glucosidase: PTT_00982, PTT_05146, PTT_12239.
UDP-glucose => 1,3-beta-D-Glucan. UDP-glucose + 1,3-beta-D-Glucan <=> UDP + 1,3-beta-D-Glucan (R03118, EC 2.4.1.34). Catalysed by 1,3-beta-glucan synthase: PTT_12290.
1,3-beta-D-Glucan => D-Glucose. 1,3-beta-D-Glucan + H2O <=> D-Glucose + 1,3-beta-D-Glucan (R00308, EC 3.2.1.39, 3.2.1.58). Catalysed by glucan endo-1,3-beta-D-glucosidase: PTT_07457, PTT_09185, PTT_11508; glucan 1,3-beta-glucosidase: PTT_00031, PTT_08059, PTT_10289, PTT_13360, PTT_14064, PTT_15053, PTT_15505, PTT_19528.
beta-D-Glucoside => D-Glucose. beta-D-Glucoside + H2O <=> D-Glucose + ROH (R03527, EC 3.2.1.21). Catalysed by beta-glucosidase: PTT_12319; beta-glucosidase: PTT_06589, PTT_08572, PTT_09195, PTT_13037, PTT_14607, PTT_15244, PTT_15710, PTT_17365, PTT_19903.

Other genes on the map:
PTT_17138: trehalose 6-phosphate synthase complex regulatory subunit [K22337]

This pathway is Starch and sucrose metabolism - Pyrenophora teres.
KEGG pathway pte00500
Class: Metabolism > Carbohydrate metabolism

Modules complete in this genome:
Glycogen degradation, glycogen => glucose-6P (M00855)
Glycogen biosynthesis, glucose-1P => glycogen/starch (M00854)
